UMP biosynthesis via salvage pathway in Zygosaccharomyces bailii CLIB 213

Class: Pyrimidine metabolism. Proteins placed by automatic annotation (unreviewed entries).

Sub-pathway: UMP from uridine
Step 1 of 1: uridine/cytidine kinase (EC 2.7.1.48). Genes: BN860_03422g (A0A8J2T9S0)
  cytidine + ATP = CMP + ADP + H(+) [RHEA:24674]
  uridine + ATP = UMP + ADP + H(+) [RHEA:16825]
